Organism: Asparagus officinalis
Source: MapMan bin assignment (PLAZA 5.0)

Genes assigned to this bin (1):
- evm.TU.AsparagusV1_01.47.V1.1

MapMan bin: DNA damage response > nonhomologous end-joining (NHEJ) repair > LIG4-XRCC4 ligase complex > DNA ligase component LIG4
Identifier: 14.4.3.1
Parent bin: DNA damage response > nonhomologous end-joining (NHEJ) repair > LIG4-XRCC4 ligase complex
